L-leucine biosynthesis in Sorangium cellulosum So ce56

Class: Amino-acid biosynthesis. Proteins placed by automatic annotation (unreviewed entries).

Sub-pathway: L-leucine from 3-methyl-2-oxobutanoate
Step 1 of 4: 2-isopropylmalate synthase (EC 2.3.3.13). Genes: leuA2 (sce4883, A9FJU5), leuA1 (sce3733, A9GW82)
  3-methyl-2-oxobutanoate + acetyl-CoA + H2O = (2S)-2-isopropylmalate + CoA + H(+) [RHEA:21524]
Step 2 of 4: 3-isopropylmalate dehydratase (EC 4.2.1.33). Genes: leuD (sce0085, A9GL96)
  (2R,3S)-3-isopropylmalate = (2S)-2-isopropylmalate [RHEA:32287]
Step 3 of 4: 3-isopropylmalate dehydrogenase (EC 1.1.1.85). Genes: leuB1 (sce3735, A9GW88)
  (2R,3S)-3-isopropylmalate + NAD(+) = 4-methyl-2-oxopentanoate + CO2 + NADH [RHEA:32271]
Step 4 of 4: branched-chain-amino-acid transaminase (EC 2.6.1.42). Genes: ilvE3 (sce6015, A9GCF0), ilvE1 (sce0176, A9GLV8)
  L-isoleucine + 2-oxoglutarate = (S)-3-methyl-2-oxopentanoate + L-glutamate [RHEA:24801]
  L-valine + 2-oxoglutarate = 3-methyl-2-oxobutanoate + L-glutamate [RHEA:24813]
  L-leucine + 2-oxoglutarate = 4-methyl-2-oxopentanoate + L-glutamate [RHEA:18321]
